Lipid metabolism > phytosterol biosynthesis > plant sterol pathway > sterol delta8-delta7 isomerase
Sorghum bicolor, MapMan bin assignment (PLAZA 5.0)

Identifier: 5.5.1.4
Parent bin: Lipid metabolism > phytosterol biosynthesis > plant sterol pathway

Genes assigned to this bin (6):
Sobic.003G106400, LOC8072372, LOC8085052, LOC8085050, Sobic.003G106600, LOC8085054
